# Alcaligenes ammonioxydans HO-1

Carbohydrate-active enzymes of this genome, by CAZy family (locus or protein name [GenBank protein]).
Taxonomy ID: 2582914
Lineage: cellular organisms; Bacteria; Pseudomonadati; Pseudomonadota; Betaproteobacteria; Burkholderiales; Alcaligenaceae; Alcaligenes
Glycoside Hydrolases (GH) in 14 proteins; GlycosylTransferases (GT) in 28 proteins; Polysaccharide Lyases (PL) in 1 proteins; Carbohydrate Esterases (CE) in 3 proteins; Carbohydrate-Binding Modules (CBM) in 4 proteins

GH3
  FE795_11075 (NagZ) [QXX79503.1]
GH23
  FE795_01960 [QXX80622.1]
  FE795_03370 [QXX78146.1]
GH23+CBM50+CBM50
  FE795_14060 [QXX80030.1]
GH24
  FE795_08345 [QXX79025.1]
  FE795_05030 [QXX78441.1]
GH31
  FE795_03765 [QXX78220.1]
GH73
  FE795_05905 (FlgJ) [QXX78591.1]
GH102
  FE795_01315 [QXX77784.1]
GH103
  FE795_11195 (MltB) [QXX79526.1]
GHnc
  FE795_08890 [QXX80722.1]
  FE795_15130 [QXX80218.1]
  FE795_09500 (MltG) [QXX79224.1]
GT2
  FE795_03540 [QXX78177.1]
  FE795_05525 [QXX78532.1]
  FE795_15325 [QXX80250.1]
  FE795_08040 (PgaC) [QXX78970.1]
  FE795_15320 [QXX80249.1]
  FE795_15665 [QXX80313.1]
GT4
  FE795_15675 [QXX80315.1]
  FE795_16215 [QXX80411.1]
  FE795_05540 [QXX78535.1]
  FE795_02670 [QXX80630.1]
  FE795_05515 [QXX78530.1]
  FE795_05535 [QXX78534.1]
  FE795_15695 [QXX80319.1]
  FE795_02675 [QXX78029.1]
GT4+GT4
  FE795_02680 [QXX78030.1]
GT9
  FE795_05555 (fragment) [QXX78538.1]
  FE795_01120 (WaaC) [QXX77756.1]
GT19
  FE795_09570 (LpxB) [QXX79238.1]
GT20
  FE795_14130 [QXX80816.1]
GT28
  FE795_03680 (MurG) [QXX78204.1]
GT30
  FE795_01125 [QXX77757.1]
GT51
  FE795_10330 (PbpC) [QXX79377.1]
  FE795_14495 (MtgA) [QXX80102.1]
  FE795_16575 [QXX80478.1]
GT104
  FE795_04800 (EarP) [QXX78399.1]
GT119
  FE795_03675 (FtsW) [QXX78203.1]
  FE795_14660 (RodA) [QXX80132.1]
GT121
  FE795_15365 [QXX80258.1]
PLnc
  FE795_15690 [QXX80318.1]
CE4
  FE795_10855 (PuuE) [QXX79464.1]
CE4+GH153
  FE795_08045 (PgaB) [QXX78971.1]
CE11
  FE795_03710 [QXX78210.1]
CBM50
  FE795_02395 (LysM) [QXX77979.1]
  FE795_16970 [QXX80555.1]
  FE795_09925 [QXX79304.1]